One subsystem of EMBL GEMs Cephaloticoccus capnophilus CV41, a genome-scale metabolic model of Cephaloticoccus capnophilus CV41: 12 reactions and 11 genes.
The model file names no subsystems; reactions are grouped by the subsystem or pathway that their identifiers have in BiGG, VMH, KEGG or MetaCyc, so a group may be only a fragment of its pathway.

reaction | equation | compartment | EC | gene rule | PMID
Oxoglutarate dehydrogenase (dihydrolipoamide S-succinyltransferase) | Coenzyme A + S Succinyldihydrolipoamide => Succinyl-CoA + Dihydrolipoamide | cytosol | 2.3.1.61 | WP_068710852.1 | -
Succinyl-CoA synthetase (ADP-forming) | ATP + Coenzyme A + Succinate <=> ADP + Phosphate + Succinyl-CoA | cytosol | 6.2.1.5 | WP_068712598.1 and WP_068712600.1 | -
Fumarase | Fumarate + H2O <=> L-Malate | cytosol | 4.2.1.2 | WP_068711021.1 | -
Malate dehydrogenase | L-Malate + Nicotinamide adenine dinucleotide <=> H+ + Nicotinamide adenine dinucleotide - reduced + Oxaloacetate | cytosol | 1.1.1.37 | WP_068711178.1 | -
Citrate synthase | Acetyl-CoA + H2O + Oxaloacetate => Citrate + Coenzyme A + H+ | cytosol | 2.3.3.3 | WP_068712511.1 | -
Aconitase | Citrate <=> Isocitrate | cytosol | 4.2.1.3 | WP_068711097.1 | -
Aconitase (half-reaction B, Isocitrate hydro-lyase) | Cis-Aconitate + H2O <=> Isocitrate | cytosol | 4.2.1.3 | WP_068711097.1 | -
Isocitrate dehydrogenase (NADP) | Isocitrate + Nicotinamide adenine dinucleotide phosphate <=> 2-Oxoglutarate + CO2 + Nicotinamide adenine dinucleotide phosphate - reduced | cytosol | 1.1.1.42 | WP_068713080.1 | -
2-Oxogluterate dehydrogenase | 2-Oxoglutarate + Coenzyme A + Nicotinamide adenine dinucleotide => CO2 + Nicotinamide adenine dinucleotide - reduced + Succinyl-CoA | cytosol | 2.3.1.61 | WP_068710851.1 and WP_068710852.1 and WP_082782523.1 | -
Aconitase (half-reaction A, Citrate hydro-lyase) | Citrate <=> Cis-Aconitate + H2O | cytosol | 4.2.1.3 | WP_068711097.1 | -
Malate dehydrogenase (ubiquinone 8 as acceptor) | L-Malate + Ubiquinone-8 => Oxaloacetate + Ubiquinol-8 | cytosol | - | WP_068712281.1 | -
Malate dehydrogenase (menaquinone 8 as acceptor) | L-Malate + Menaquinone 8 => Menaquinol 8 + Oxaloacetate | cytosol | - | WP_068712281.1 | -

Subsystem: Citric Acid Cycle